trehalose biosynthesis I

Organism: Triticum urartu
Source: WheataCyc enzyme list, placed on PMN pathways by enzyme name (computationally predicted pathway/genome database)

Identifier: TRESYN-PWY
Synonyms: trehalose biosynthesis
Pathway class: Trehalose Biosynthesis
Linked pathways: α,α-trehalose -> trehalose degradation II (cytosolic)
Evidence in the reference record: experimental

Summary (from the reference record of this pathway):
General Information: α,α-trehalose is a disaccharide widespread among microorganisms and invertebrates [PMID 4377836], where it plays a role in stress protection, particularly with regard to desiccation, freezing, and heat stress [PMID 2256682, 9302019]. Until recently, it was thought that plants did not produce trehalose. However, using GC-MS and NMR analysis, trehalose was shown to be produced in Arabidopsis [PMID 11520870]. In fact, an Arabidopsis mutant with a T-DNA insertion disrupting AtTPS1 is embryo lethal, indicating that trehalose synthesis plays an essential role in plants [PMID 11851922]. The biosynthesis pathway is the same for all species and comprises two steps: the formation of α,α-trehalose 6-phosphate from glucose and glucose 6-phosphate by a trehalose-6-phosphate synthase (TPS) and the conversion of this compound into trehalose by a trehalose-phosphatase (TPP). In Arabidopsis, a large number of genes were shown to be structurally related to both TPSs and TPPs [PMID 11701378], however, only a handful have been shown so far to possess those activities [PMID 11520870].

Reactions in order:
1. UDP-α-D-glucose + D-glucopyranose 6-phosphate => α,α-trehalose 6-phosphate + UDP + H+ (EC 2.4.1.15; TREHALOSE6PSYN-RXN)
   enzyme: trehalose-6-phosphate synthase, encoded by TuG1812G0100003766.01, TuG1812G0100003774.01, TuG1812G0400002773.01, TuG1812G0300003345.01, TuG1812G0500001438.01, TuG1812G0100000842.01, TuG1812G0100000847.01
2. α,α-trehalose 6-phosphate + H2O => α,α-trehalose + phosphate (EC 3.1.3.12; TREHALOSEPHOSPHA-RXN)
   enzyme: trehalose-6-phosphate phosphatase, encoded by TuG1812G0200004622.01, TuG1812G0300000976.01, TuG1812G0400002773.01, TuG1812G0600002788.01, TuG1812G0200001691.01, TuG1812G0200001693.01, TuG1812G0300003345.01, TuG1812G0500001438.01, TuG1812G0500002266.01, TuG1812G0100002493.01, TuG1812G0100002728.01, TuG1812G0700001894.01

Genes (16): TuG1812G0100003766.01, TuG1812G0100003774.01, TuG1812G0400002773.01, TuG1812G0300003345.01, TuG1812G0500001438.01, TuG1812G0100000842.01, TuG1812G0100000847.01, TuG1812G0200004622.01, TuG1812G0300000976.01, TuG1812G0600002788.01, TuG1812G0200001691.01, TuG1812G0200001693.01, TuG1812G0500002266.01, TuG1812G0100002493.01, TuG1812G0100002728.01, TuG1812G0700001894.01
